Lipid metabolism > fatty acid metabolism > plastidial fatty acid synthase (ptFAS) system > acyl carrier protein (ptACP)
Beta vulgaris subsp. vulgaris, MapMan bin assignment (MapMan store resource 534)

Identifier: 5.1.4.1
Parent bin: Lipid metabolism > fatty acid metabolism > plastidial fatty acid synthase (ptFAS) system

Genes assigned to this bin (2):
- bv5_113270_epih
- bv4_082920_fige
